Pathway: Kaposi sarcoma-associated herpesvirus infection - Tachyglossus aculeatus (Australian echidna)
KEGG pathway tacu05167
Organism: Tachyglossus aculeatus (Australian echidna) (Eukaryotes > Animals > Mammals > Monotremata)
Projected from a reference pathway through KEGG orthologs, so not all of it need apply to this organism.
Only part of this genome's gene assignments is listed here.
Class: Human Diseases > Infectious disease: viral

Interactions and regulation (reference wiring, genes placed by orthology):
* TLR3 activates TICAM1.
* TICAM1 activates TRAF3.
* TRAF3 activates the complex of TBK1 + IKBKE.
* The complex of TBK1 + IKBKE activates IRF7 and IRF3 by phosphorylation.
* IRF7 indirectly activates IRF7 and the complex of IRF7 + IRF3.
* IRF7 induces expression of 119947800 [IFNA]/119948164 [IFNA]/119948206 [IFNA].
* The complex of IRF7 + IRF3 activates EP300/CREBBP.
* EP300/CREBBP induces expression of 119949108 [IFNB].
* IRF3 indirectly activates IRF3.
* IRF3 activates EP300/CREBBP.
* 119949108 [IFNB] group (119949108 [IFNB], 119947800 [IFNA], 119948164 [IFNA], 119948206 [IFNA]) activates IFNAR1/IFNAR2.
* IFNAR1/IFNAR2 activates JAK1 and TYK2.
* JAK1 activates the complex of STAT2 + STAT1.
* The complex of STAT2 + STAT1 binds IRF9.
* IRF9 induces expression of IRF7 and EIF2AK2.
* TYK2 activates the complex of STAT2 + STAT1.
* FAS activates FADD.
* FADD activates 119930999 [CASP8].
* 119930999 [CASP8] activates BID.
* BID activates BAX and BAK1.
* MAPK13 group (MAPK13, MAPK14, MAPK11, MAPK12) binds MAP2K6 and MAPKAPK2.
* MAPKAPK2 inhibits ZFP36 by phosphorylation.
* ZFP36 indirectly activates IL6.
* CASP9 activates CASP3.
* MAP2K6 binds MAPKAPK2.
* MAPK13 group activates MAPKAPK2 by phosphorylation.
* TNFRSF1A activates TRADD.
* TRADD activates TRAF2.
* TRAF2 activates CHUK/IKBKB/IKBKG.
* CHUK/IKBKB/IKBKG phosphorylates NFKBIA.
* NFKB1/RELA/119941757 [RELA] dissociates from NFKBIA.
* The complex of ATG14 + PIK3C3 + BECN1 activates MAP1LC3B/MAP1LC3A.
* ATG3 activates MAP1LC3B/MAP1LC3A.
* TP53 induces expression of CDKN1A.
* CDKN1A inhibits CDK6.
* CDK6 phosphorylates RB1.
* RB1 dissociates from E2F1/E2F2/E2F3.
* GNB1 group (GNB1, GNB2, GNB5, GNG3, GNG4, GNG5, GNG7, GNG8, GNG10, GNG12, GNG14, GNG13, GNGT1, GNGT2, 119919731 [GNG11]) activates PIK3CG/PIK3R6/PIK3R5 and HRAS/KRAS/NRAS.
* HRAS/KRAS/NRAS activates RAF1.
* RAF1 activates MAP2K1/MAP2K2 by phosphorylation.
* MAP2K1/MAP2K2 activates MAPK3 by phosphorylation.
* MAPK3 activates FOS/JUN by phosphorylation.
* FOS/JUN induces expression of PDGFB, VEGFA, ANGPT2 and 119939633 [CXCL1_2_3].
* PIK3CG/PIK3R6/PIK3R5 indirectly activates PREX1.
* PREX1 activates RAC1.
* RAC1 indirectly activates MAPK8/MAPK10/MAPK9.
* MAPK8/MAPK10/MAPK9 activates NFKB1/RELA/119941757 [RELA].
* NFKB1/RELA/119941757 [RELA] induces expression of IL6 and 119939633 [CXCL1_2_3].
* PIK3CB group (PIK3CB, PIK3CD, PIK3CA, PIK3R1, PIK3R2, 119939968 [PIK3R1_2_3]) activates Phosphatidylinositol-3,4,5-trisphosphate.
* Phosphatidylinositol-3,4,5-trisphosphate activates AKT1/AKT3/AKT2.
* AKT1/AKT3/AKT2 indirectly activates MTOR.
* AKT1/AKT3/AKT2 activates CHUK/IKBKB/IKBKG by phosphorylation.
* NFKBIA dissociates from NFKB1/RELA/119941757 [RELA].
* PLCG2 activates D-myo-Inositol 1,4,5-trisphosphate and Diacylglycerol.
* D-myo-Inositol 1,4,5-trisphosphate activates ITPR1/ITPR2/ITPR3.
* ITPR1/ITPR2/ITPR3 activates Calcium cation.
* Calcium cation activates CALM1 group (CALM1, CALM2, CALM3, CALML4, 119920928 [CALM], 119921013 [CALM]).
* CALM1 group binds PPP3CB group (PPP3CB, PPP3CC, PPP3CA, PPP3R1).
* PPP3CB group activates NFATC1 group (NFATC1, NFATC2, NFATC3, NFATC4) by dephosphorylation.
* NFATC1 group induces expression of RCAN1 and 119939633 [CXCL1_2_3].
* PLCG1 activates D-myo-Inositol 1,4,5-trisphosphate and Diacylglycerol.
* MAP2K4/MAP2K7 activates MAPK8/MAPK10/MAPK9.
* MAPK8/MAPK10/MAPK9 activates FOS/JUN by phosphorylation.
* IL6ST activates JAK2.
* JAK2 activates STAT3.
* GSK3B inhibits CTNNB1 by phosphorylation.
* CTNNB1 activates TCF7 group (TCF7, TCF7L1, TCF7L2, LEF1).
* TCF7 group induces expression of JUN, CREB1, CCND1 and MYC.

Genes:
* PIK3C3 (119925635): phosphatidylinositol 3-kinase [K00914; EC 2.7.1.137]
* PIK3CB (119925316): phosphatidylinositol-4,5-bisphosphate 3-kinase catalytic subunit alpha/beta/delta [K00922; EC 2.7.1.153]
* PIK3CD (119928657): phosphatidylinositol-4,5-bisphosphate 3-kinase catalytic subunit alpha/beta/delta [K00922; EC 2.7.1.153]
* PIK3CA (119950473): phosphatidylinositol-4,5-bisphosphate 3-kinase catalytic subunit alpha/beta/delta [K00922; EC 2.7.1.153]
* PLCG1 (119931346): phosphatidylinositol phospholipase C, gamma-1 [K01116; EC 3.1.4.11]
* CDK6 (119922872): cyclin-dependent kinase 6 [K02091; EC 2.7.11.22]
* CTNNB1 (119950402): catenin beta 1 [K02105]
* BAX (119933361): apoptosis regulator BAX [K02159]
* 119920928: calmodulin [K02183]
* 119921013: calmodulin [K02183]
* CALM1 (119927533): calmodulin [K02183]
* CALM2 (119932203): calmodulin [K02183]
* CALM3 (119945714): calmodulin [K02183]
* CALML4 (119945936): calmodulin [K02183]
* CASP3 (119935767): caspase 3 [K02187; EC 3.4.22.56]
* FADD (119943567): FAS-associated death domain protein [K02373]
* NFKB1 (119947659): nuclear factor NF-kappa-B p105 subunit [K02580]
* TCF7 (119950320): transcription factor 7 [K02620]
* 119939968: phosphoinositide-3-kinase regulatory subunit alpha/beta/delta [K02649]
* PIK3R1 (119944606): phosphoinositide-3-kinase regulatory subunit alpha/beta/delta [K02649]
* PIK3R2 (119950141): phosphoinositide-3-kinase regulatory subunit alpha/beta/delta [K02649]
* HRAS (119943939): GTPase HRas [K02833]
* UBA52 (119950532): ubiquitin-large subunit ribosomal protein L40e [K02927]
* RPS27A (119932307): ubiquitin-small subunit ribosomal protein S27Ae [K02977]
* GSK3B (119938249): glycogen synthase kinase 3 beta [K03083; EC 2.7.11.26]
* TNFRSF1A (119946494): tumor necrosis factor receptor superfamily member 1A [K03158]
* TRADD (119950423): tumor necrosis factor receptor type 1-associated DEATH domain protein [K03171]
* TRAF2 (119946463): TNF receptor-associated factor 2 [K03173; EC 2.3.2.27]
* TRAF3 (119945836): TNF receptor-associated factor 3 [K03174]
* CCR4 (119921425): C-C chemokine receptor type 4 [K04179]
* 119922343: C-C chemokine receptor type 8 [K04183]
* GNG12 (119933708): guanine nucleotide-binding protein G(I)/G(S)/G(O) subunit gamma-12 [K04347]
* GNG14 (119949559): guanine nucleotide-binding protein G(I)/G(S)/G(O) subunit gamma-12 [K04347]
* PPP3CB (119925901): serine/threonine-protein phosphatase 2B catalytic subunit [K04348; EC 3.1.3.16]
* PPP3CC (119928491): serine/threonine-protein phosphatase 2B catalytic subunit [K04348; EC 3.1.3.16]
* PPP3CA (119947579): serine/threonine-protein phosphatase 2B catalytic subunit [K04348; EC 3.1.3.16]
* RAF1 (119950321): RAF proto-oncogene serine/threonine-protein kinase [K04366; EC 2.7.11.1]
* MAP2K1 (119946061): mitogen-activated protein kinase kinase 1 [K04368; EC 2.7.12.2]
* MAP2K2 (119949207): mitogen-activated protein kinase kinase 2 [K04369; EC 2.7.12.2]
* MAPK3 (119942057): mitogen-activated protein kinase 1/3 [K04371; EC 2.7.11.24]
* MYC (119940161): Myc proto-oncogene protein [K04377]
* FOS (119925518): proto-oncogene protein c-fos [K04379]
* FAS (119925640): tumor necrosis factor receptor superfamily member 6 [K04390]
* RAC1 (119941935): Ras-related C3 botulinum toxin substrate 1 [K04392]
* 119930999: caspase-8-like [K04398; EC 3.4.22.61]
* CASP9 (119928374): caspase 9 [K04399; EC 3.4.22.62]
* MAP2K4 (119923470): mitogen-activated protein kinase kinase 4 [K04430; EC 2.7.12.2]
* MAP2K7 (119919784): mitogen-activated protein kinase kinase 7 [K04431; EC 2.7.12.2]
* MAP2K6 (119937668): mitogen-activated protein kinase kinase 6 [K04433; EC 2.7.12.2]
* MAPK8 (119925914): mitogen-activated protein kinase 8/9/10 (c-Jun N-terminal kinase) [K04440; EC 2.7.11.24]
* MAPK10 (119947643): mitogen-activated protein kinase 8/9/10 (c-Jun N-terminal kinase) [K04440; EC 2.7.11.24]
* MAPK9 (119949288): mitogen-activated protein kinase 8/9/10 (c-Jun N-terminal kinase) [K04440; EC 2.7.11.24]
* MAPK13 (119930896): p38 MAP kinase [K04441; EC 2.7.11.24]
* MAPK14 (119930897): p38 MAP kinase [K04441; EC 2.7.11.24]
* MAPK11 (119937134): p38 MAP kinase [K04441; EC 2.7.11.24]
* MAPK12 (119937152): p38 MAP kinase [K04441; EC 2.7.11.24]
* MAPKAPK2 (119930895): mitogen-activated protein kinase-activated protein kinase 2 [K04443; EC 2.7.11.1]
* NFATC1 (119949374): nuclear factor of activated T-cells, cytoplasmic 1 [K04446]
* JAK2 (119947924): Janus kinase 2 [K04447; EC 2.7.10.2]
* JUN (119933602): transcription factor AP-1 [K04448]
* TP53 (119946776): tumor protein p53 [K04451]
* AKT1 (119920101): RAC serine/threonine-protein kinase [K04456; EC 2.7.11.1]
* AKT3 (119940742): RAC serine/threonine-protein kinase [K04456; EC 2.7.11.1]
* AKT2 (119945990): RAC serine/threonine-protein kinase [K04456; EC 2.7.11.1]
* CHUK (119938078): inhibitor of nuclear factor kappa-B kinase subunit alpha [K04467; EC 2.7.11.10]
* TCF7L1 (119939217): transcription factor 7-like 1 [K04490]
* TCF7L2 (119937953): transcription factor 7-like 2 [K04491]
* LEF1 (119935615): lymphoid enhancer-binding factor 1 [K04492]
* EP300 (119937263): E1A/CREB-binding protein [K04498; EC 2.3.1.48]
* CREBBP (119942542): E1A/CREB-binding protein [K04498; EC 2.3.1.48]
* CCND1 (119943621): G1/S-specific cyclin-D1 [K04503]
* GNB1 (119928231): guanine nucleotide-binding protein G(I)/G(S)/G(T) subunit beta-1 [K04536]
* GNB2 (119946854): guanine nucleotide-binding protein G(I)/G(S)/G(T) subunit beta-2 [K04537]
* GNB5 (119931694): guanine nucleotide-binding protein subunit beta-5 [K04539]
* GNG3 (119943617): guanine nucleotide-binding protein G(I)/G(S)/G(O) subunit gamma-3 [K04540]
* GNG4 (119940923): guanine nucleotide-binding protein G(I)/G(S)/G(O) subunit gamma-4 [K04541]
* GNG5 (119926949): guanine nucleotide-binding protein G(I)/G(S)/G(O) subunit gamma-5 [K04542]
* GNG7 (119950548): guanine nucleotide-binding protein G(I)/G(S)/G(O) subunit gamma-7 [K04543]
* GNG8 (119945718): guanine nucleotide-binding protein G(I)/G(S)/G(O) subunit gamma-8 [K04544]
* GNG10 (119948820): guanine nucleotide-binding protein G(I)/G(S)/G(O) subunit gamma-10 [K04545]
* 119919731: guanine nucleotide-binding protein G(I)/G(S)/G(O) subunit gamma-11 [K04546]
* GNG13 (119942002): guanine nucleotide-binding protein G(I)/G(S)/G(O) subunit gamma-13 [K04547]
* GNGT1 (119922408): guanine nucleotide-binding protein G(T) subunit gamma-T1 [K04548]
* GNGT2 (119935083): guanine nucleotide-binding protein G(I)/G(S)/G(O) subunit gamma-T2 [K04549]
* STAT3 (119934013): signal transducer and activator of transcription 3 [K04692]
* IRF9 (119920965): interferon regulatory factor 9 [K04693]
* BID (119921169): BH3 interacting domain death agonist [K04726]
* NFKBIA (119936543): NF-kappa-B inhibitor alpha [K04734]
* 119941757: transcription factor p65 [K04735]
* RELA (119943910): transcription factor p65 [K04735]
* ITPR1 (119950461): inositol 1,4,5-triphosphate receptor type 1 [K04958]
* ITPR2 (119940443): inositol 1,4,5-triphosphate receptor type 2 [K04959]
* ITPR3 (119930914): inositol 1,4,5-triphosphate receptor type 3 [K04960]
* IL6ST (119939102): interleukin 6 signal transducer [K05060]
* IFNAR1 (119945205): interferon receptor 1 [K05130]
* IFNAR2 (119945174): interferon receptor 2 [K05131]
* IFNGR1 (119946101): interferon gamma receptor 1 [K05132]
* TLR3 (119935682): toll-like receptor 3 [K05401]
* IL6 (119922828): interleukin 6 [K05405]
* TBK1 (119936975): TANK-binding kinase 1 [K05410; EC 2.7.11.10]
* IRF3 (119933288): interferon regulatory factor 3 [K05411]
* CD86 (119938347): CD86 antigen [K05413]
* 119947800: interferon alpha-2-like [K05414]
* 119948164: interferon alpha-13-like [K05414]
* 119948206: interferon alpha-2-like [K05414]
* 119949108: interferon beta [K05415]
* VEGFA (119940688): vascular endothelial growth factor A [K05448]
* ANGPT2 (119949840): angiopoietin 2 [K05466]
* 119939633: permeability factor 2-like [K05505]
* SRC (119931526): tyrosine-protein kinase Src [K05704; EC 2.7.10.2]
* TICAM1 (119949917): toll-like receptor adapter molecule 1 [K05842]
* LYN (119945472): tyrosine-protein kinase Lyn [K05854; EC 2.7.10.2]
* PLCG2 (119934772): phosphatidylinositol phospholipase C, gamma-2 [K05859; EC 3.1.4.11]
* CREB1 (119945405): cyclic AMP-responsive element-binding protein 1 [K05870]
* PPP3R1 (119932375): serine/threonine-protein phosphatase 2B regulatory subunit [K06268]
* ICAM1 (119949687): intercellular adhesion molecule 1 [K06490]
* RB1 (119941216): retinoblastoma-associated protein [K06618]
* E2F3 (119949541): transcription factor E2F3 [K06620]
* CDKN1A (119930620): cyclin-dependent kinase inhibitor 1A [K06625]
* MTOR (119928157): serine/threonine-protein kinase mTOR [K07203; EC 2.7.11.1]
* IKBKB (119928394): inhibitor of nuclear factor kappa-B kinase subunit beta [K07209; EC 2.7.11.10]
* IKBKG (119930088): inhibitor of nuclear factor kappa-B kinase subunit gamma [K07210]
* IKBKE (119930735): inhibitor of nuclear factor kappa-B kinase subunit epsilon [K07211; EC 2.7.11.10]
* KRAS (119948840): GTPase KRas [K07827]
* NRAS (119930533): GTPase NRas [K07828]
* BECN1 (119934155): beclin [K08334]
* ATG3 (119934047): ubiquitin-like-conjugating enzyme ATG3 [K08343]
* 119939226: ubiquitin B/C [K08770]
* UBC (119942514): ubiquitin B/C [K08770]
* HCK (119931519): hemopoietic cell kinase [K08893; EC 2.7.10.2]
* E2F2 (119938753): transcription factor E2F2 [K09389]
* IRF7 (119943702): interferon regulatory factor 7 [K09447]
* MAP1LC3B (119934364): microtubule-associated protein 1 light chain [K10435]
* MAP1LC3A (119937643): microtubule-associated protein 1 light chain [K10435]
* JAK1 (119933728): Janus kinase 1 [K11217; EC 2.7.10.2]
* TYK2 (119949258): non-receptor tyrosine-protein kinase TYK2 [K11219; EC 2.7.10.2]
* STAT1 (119930545): signal transducer and activator of transcription 1 [K11220]
* STAT2 (119933186): signal transducer and activator of transcription 2 [K11221]
* PTGS2 (119938395): prostaglandin-endoperoxide synthase 2 [K11987; EC 1.14.99.1]
* PREX1 (119931378): phosphatidylinositol-3,4,5-trisphosphate-dependent Rac exchanger 1 protein [K12365]
* BAK1 (119930601): Bcl-2 homologous antagonist/killer [K14021]
* ZFP36 (119945970): tristetraprolin [K15308]
* EIF2AK2 (119950319): eukaryotic translation initiation factor 2-alpha kinase 2 [K16195; EC 2.7.11.1]
* NFATC2 (119931467): nuclear factor of activated T-cells, cytoplasmic 2 [K17332]
* NFATC3 (119950048): nuclear factor of activated T-cells, cytoplasmic 3 [K17333]
* NFATC4 (119920929): nuclear factor of activated T-cells, cytoplasmic 4 [K17334]
* PDGFB (119937185): platelet-derived growth factor subunit B [K17386]
* E2F1 (119937605): transcription factor E2F1 [K17454]
* ATG14 (119937111): beclin 1-associated autophagy-related key regulator [K17889]
* RCAN1 (119945255): calcipressin-1 [K17901]
* PIK3CG (119921019): phosphatidylinositol-4,5-bisphosphate 3-kinase catalytic subunit gamma [K21289; EC 2.7.1.153]
* PIK3R6 (119922056): phosphoinositide-3-kinase regulatory subunit 5/6 [K21290]
* PIK3R5 (119922066): phosphoinositide-3-kinase regulatory subunit 5/6 [K21290]
* CD200R1 (119934080): cell surface glycoprotein CD200 receptor [K21668]
* 119935131: cell surface glycoprotein CD200 receptor [K21668]
